Organism: Winogradskyella PG-2, genome GCF_000828715.1 (Bacteroidota); 2 of 4 orthologous groups of one pathway present.

- ProC, Pyrroline-5-carboxylate reductase (COG0345; EC 1.5.1.2): WPG_RS09110 (WP_045471580.1, 266 aa)
- OCDMu, Ornithine cyclodeaminase (COG2423; EC 4.3.1.12): WPG_RS01900 (WP_045468655.1, 353 aa)
Not found in this genome: ProB (COG0263), ProA (COG0014)

Pathway or system: Proline biosynthesis.
